Organism: Nocardia asteroides NBRC 15531. Proteins placed by automatic annotation (unreviewed entries).

Sub-pathway: carbamoyl phosphate from L-arginine
Step 1 of 2: arginine deiminase (EC 3.5.3.6). Genes: arcA (NCAST_13_00240, U5E3L7), arcA (NCAST_20_05470, U5E4B2)
  L-arginine + H2O = L-citrulline + NH4(+) [RHEA:19597]

Pathway: L-arginine degradation via ADI pathway (amino-acid degradation) in Nocardia asteroides NBRC 15531.
